L-leucine biosynthesis in Phtheirospermum japonicum

Class: Amino-acid biosynthesis. Proteins placed by automatic annotation (unreviewed entries).

Sub-pathway: L-leucine from 3-methyl-2-oxobutanoate
Step 3 of 4: 3-isopropylmalate dehydrogenase (EC 1.1.1.85). Genes: PHJA_002413300 (A0A830D397)
  (2R,3S)-3-isopropylmalate + NAD(+) = 4-methyl-2-oxopentanoate + CO2 + NADH [RHEA:32271]

Not placed at a step:
Other members. Genes: PHJA_000486200 (A0A830BE80)
